Organism: Oropetium thomaeum
Source: OthomaeumCyc enzyme list, placed on PMN pathways by enzyme name (computationally predicted pathway/genome database)

Steps:
1. 2 (2E,6E)-farnesyl diphosphate + NAD(P)H + H+ <=> squalene + 2 diphosphate + NAD(P)+ (EC 2.5.1.21)
   enzyme: squalene synthase, encoded by Oropetium_20150105_07918
2. squalene + dioxygen + a reduced [NADPH-hemoprotein reductase] => (3S)-2,3-epoxy-2,3-dihydrosqualene + H2O + an oxidized [NADPH-hemoprotein reductase] (EC 1.14.14.17)
   enzyme: squalene,NADPH:oxygen oxidoreductase (2,3-epoxidizing), encoded by Oropetium_20150105_00588
3. (3S)-2,3-epoxy-2,3-dihydrosqualene => cycloartenol (EC 5.4.99.8)
   enzyme: cycloartenol synthase, encoded by Oropetium_20150105_13967, Oropetium_20150105_27919, Oropetium_20150105_21516, Oropetium_20150105_21497, Oropetium_20150105_21518, Oropetium_20150105_21519, Oropetium_20150105_14329
4. cycloartenol + 2 ferrocytochrome b5 + dioxygen + 2 H+ => 4α-hydroxymethyl,4β,14α-dimethyl-9β,19-cyclo-5α-cholest-24-en-3β-ol + 2 ferricytochrome b5 + H2O (EC 1.14.13)
   no enzyme is linked to this step in the database
5. 4α-hydroxymethyl,4β,14α-dimethyl-9β,19-cyclo-5α-cholest-24-en-3β-ol + 2 ferrocytochrome b5 + dioxygen + 2 H+ => 4α-formyl,4β,14α-dimethyl-9β,19-cyclo-5α-cholest-24-en-3β-ol + 2 ferricytochrome b5 + 2 H2O (EC 1.14.13)
   no enzyme is linked to this step in the database
6. 4α-formyl,4β,14α-dimethyl-9β,19-cyclo-5α-cholest-24-en-3β-ol + 2 ferrocytochrome b5 + dioxygen + H+ => 4α-carboxy,4β,14α-dimethyl-9β,19-cyclo-5α-cholest-24-en-3β-ol + 2 ferricytochrome b5 + H2O (EC 1.14.13)
   no enzyme is linked to this step in the database
7. 4α-carboxy,4β,14α-dimethyl-9β,19-cyclo-5α-cholest-24-en-3β-ol + NAD+ => 4α,14α-dimethyl-9β,19-cyclo-5α-cholest-24-en-3-one + NADH + CO2 (EC 1.1.1)
   no enzyme is linked to this step in the database
8. 2 H+ + 2 NADPH + 4α,14α-dimethyl-9β,19-cyclo-5α-cholest-24-en-3-one => 2 NADP+ + 2 4α,14α-dimethyl-9β,19-cyclo-5α-cholest-24-en-3β-ol (EC 1.1.1)
   no enzyme is linked to this step in the database
9. 4α,14α-dimethyl-9β,19-cyclo-5α-cholest-24-en-3β-ol => 4α,14α-dimethyl-5α-cholesta-8,24-dien-3β-ol (EC 5.5.1)
   no enzyme is linked to this step in the database
10. 4α,14α-dimethyl-5α-cholesta-8,24-dien-3β-ol + 3 dioxygen + 3 reduced [NADPH-hemoprotein reductase] => 4α-methyl-5α-cholesta-8,14,24-trien-3β-ol + formate + 4 H2O + 3 oxidized [NADPH-hemoprotein reductase] + H+ (EC 1.14.14.154)
   no enzyme is linked to this step in the database
11. 4α-methyl-5α-cholesta-8,14,24-trien-3β-ol + NADPH + H+ => 4α-methyl-zymosterol + NADP+ (EC 1.3.1)
   no enzyme is linked to this step in the database
12. 4α-methyl-zymosterol <=> 4α-methyl-5α-cholesta-7,24-dien-3β-ol (EC 5.3.3.5)
   no enzyme is linked to this step in the database
13. 4α-methyl-5α-cholesta-7,24-dien-3β-ol + dioxygen + 2 ferrocytochrome b5 + 2 H+ => 4α-hydroxymethyl-5α-cholesta-7,24-dien-3β-ol + 2 ferricytochrome b5 + H2O (EC 1.14.13)
   no enzyme is linked to this step in the database
14. 4α-hydroxymethyl-5α-cholesta-7,24-dien-3β-ol + dioxygen + 2 ferrocytochrome b5 + 2 H+ => 4α-formyl-5α-cholesta-7,24-dien-3β-ol + 2 ferricytochrome b5 + 2 H2O (EC 1.14.13)
   no enzyme is linked to this step in the database
15. 4α-formyl-5α-cholesta-7,24-dien-3β-ol + dioxygen + 2 ferrocytochrome b5 + H+ => 4α-carboxy-5α-cholesta-7,24-dien-3β-ol + 2 ferricytochrome b5 + H2O (EC 1.14.13)
   no enzyme is linked to this step in the database
16. 4α-carboxy-5α-cholesta-7,24-dien-3β-ol + NAD+ => 5α-cholesta-7,24-dien-3-one + NADH + CO2 (EC 1.1.1.eh)
   no enzyme is linked to this step in the database
17. 2 H+ + 2 NADPH + 5α-cholesta-7,24-dien-3-one => 2 NADP+ + 2 5α-cholesta-7,24-dien-3β-ol (EC 1.1.1)
   no enzyme is linked to this step in the database
18. 5α-cholesta-7,24-dien-3β-ol + 2 ferrocytochrome b5 + dioxygen + 2 H+ => 7-dehydrodesmosterol + 2 ferricytochrome b5 + 2 H2O (EC 1.14.19.20)
   no enzyme is linked to this step in the database
19. 7-dehydrodesmosterol + NADPH + H+ => desmosterol + NADP+ (EC 1.3.1.21)
   no enzyme is linked to this step in the database
20. desmosterol + NADPH + H+ => cholesterol + NADP+ (EC 1.3.1.72)
   no enzyme is linked to this step in the database

Genes (9): Oropetium_20150105_07918, Oropetium_20150105_00588, Oropetium_20150105_13967, Oropetium_20150105_27919, Oropetium_20150105_21516, Oropetium_20150105_21497, Oropetium_20150105_21518, Oropetium_20150105_21519, Oropetium_20150105_14329

This is the pathway plant sterol biosynthesis II

Identifier: PWY-6663
Synonyms: cholesterol biosynthesis IV (plants)
Pathway class: Triterpenoid Biosynthesis; Sterol Biosynthesis
Sub-pathways: epoxysqualene biosynthesis
Linked pathways: (2E,6E)-farnesyl diphosphate -> trans, trans-farnesyl diphosphate biosynthesis
Evidence in the reference record: computational

Summary (from the reference record of this pathway):
General Background Sterols are isoprenoid-derived molecules that have essential functions in eukaryotes in general, and in higher plants in particular. In vertebrates cholesterol is by far the major sterol, whereas a mixture of various sterols is present in higher plants: sitosterol (usually predominant), stigmasterol, campesterol, isofucosterol, brassicasterol and cholesterol. Sterols are present in three forms: free sterols (the major form with a free 3β-hydroxyl), steryl esters and steryl glucosides. Free sterols are integral components of the membrane lipid bilayer and thus interact with some molecular species of phosphoglycero(sphingo) lipids. The extent of this interaction plays a functional role in the regulation of membrane fluidity and permeability. Sterols have also been shown to play important roles in embryonic development of vertebrates and the formation of membrane microdomains (rafts), which may constitute signaling centers for multiple pathways [PMID 11278759]. Finally, sterols are precursors of compounds with a high physiological activity such as brassinosteroids, an important class of plant hormones involved in growth and development [PMID 8602526], ecdysteroids in invertebrates [PMID 7791536] and plants, and antheridiol and oogoniols, sexual pheromones of aquatic fungi belonging to the saprolegniale class [PMID 1913877]. In plants: There is evidence that cholesterol is made in small amounts in Arabidopsis [PMID 12215500, 11319028] and pea [PMID 10198111] under normal conditions, though it may be present at higher levels in some members of the Solanaceae family [PMID 15377227, 12692338], such as potato [PMID 12692338]. In Arabidopsis this level rises when upstream enzymatic activities are disrupted [PMID 12215500, 11319028, 15078327, 12100483]. While our knowledge of the major sterol biosynthesis pathway in plants (see plant sterol biosynthesis I) has benefitted greatly from the study of Arabidopsis thaliana and the accumulated intermediates that form when key biosynthetic enzymes are inactivated through mutation, this research has not fully clarified the path of cholesterol biosynthesis in this species. Similar questions remain about the biosynthesis of cholesterol in other plant species. For example, alternative pathways that utilize lanosterol may exist [PMID 19139393]. However, the steps depicted in this pathway involve the same sequence of enzymatic modifications described in plant sterol biosynthesis I and may involve many of the same enzymes.
